A KEGG organism pathway
Organism: Buttiauxella agrestis (Prokaryotes > Bacteria > Enterobacteria > Buttiauxella)
Projected from a reference pathway through KEGG orthologs, so not all of it need apply to this organism.

Reaction sequence 1
1. Pyruvate => (S)-2-Acetolactate. (S)-2-Acetolactate + CO2 <=> 2 Pyruvate (R00226, EC 2.2.1.6). Catalysed by acetolactate synthase I/II/III large subunit: BADSM9389_30830, BADSM9389_34710, BADSM9389_40250; acetolactate synthase I/III small subunit: BADSM9389_30820, ilvN (BADSM9389_34700); acetolactate synthase II small subunit: BADSM9389_40240.
2. (S)-2-Acetolactate <=> 3-Hydroxy-3-methyl-2-oxobutanoic acid (R05071, EC 1.1.1.86). Catalysed by ketol-acid reductoisomerase: BADSM9389_40190.
3. 3-Hydroxy-3-methyl-2-oxobutanoic acid <=> (R)-2,3-Dihydroxy-3-methylbutanoate. (R)-2,3-Dihydroxy-3-methylbutanoate + NADP+ <=> 3-Hydroxy-3-methyl-2-oxobutanoic acid + NADPH + H+ (R04440, EC 1.1.1.86). Catalysed by ketol-acid reductoisomerase: BADSM9389_40190.
  Alternative to steps 2-3: (S)-2-Acetolactate => (R)-2,3-Dihydroxy-3-methylbutanoate. (R)-2,3-Dihydroxy-3-methylbutanoate + NADP+ <=> (S)-2-Acetolactate + NADPH + H+ (R04439, EC 1.1.1.86). Catalysed by ketol-acid reductoisomerase: BADSM9389_40190.
4. (R)-2,3-Dihydroxy-3-methylbutanoate => 3-Methyl-2-oxobutanoic acid. (R)-2,3-Dihydroxy-3-methylbutanoate <=> 3-Methyl-2-oxobutanoic acid + H2O (R04441, EC 4.2.1.9). Catalysed by dihydroxy-acid dehydratase: BADSM9389_40220, ilvD (BADSM9389_06410).
5. 3-Methyl-2-oxobutanoic acid => L-Valine. L-Valine + 2-Oxoglutarate <=> 3-Methyl-2-oxobutanoic acid + L-Glutamate (R01214, EC 2.6.1.42). Catalysed by branched-chain amino acid aminotransferase: BADSM9389_40230.
6. New starting compound: 2-Oxobutanoate => (S)-2-Aceto-2-hydroxybutanoate. Pyruvate + 2-Oxobutanoate <=> (S)-2-Aceto-2-hydroxybutanoate + CO2 (R08648, EC 2.2.1.6). Catalysed by acetolactate synthase I/II/III large subunit: BADSM9389_30830, BADSM9389_34710, BADSM9389_40250; acetolactate synthase I/III small subunit: BADSM9389_30820, ilvN; acetolactate synthase II small subunit: BADSM9389_40240.
7. (S)-2-Aceto-2-hydroxybutanoate <=> (R)-3-Hydroxy-3-methyl-2-oxopentanoate (R05069, EC 1.1.1.86). Catalysed by ketol-acid reductoisomerase: BADSM9389_40190.
8. (R)-3-Hydroxy-3-methyl-2-oxopentanoate <=> (R)-2,3-Dihydroxy-3-methylpentanoate. (R)-2,3-Dihydroxy-3-methylpentanoate + NADP+ <=> (R)-3-Hydroxy-3-methyl-2-oxopentanoate + NADPH + H+ (R05068, EC 1.1.1.86). Catalysed by ketol-acid reductoisomerase: BADSM9389_40190.
9. (R)-2,3-Dihydroxy-3-methylpentanoate => (S)-3-Methyl-2-oxopentanoic acid. (R)-2,3-Dihydroxy-3-methylpentanoate <=> (S)-3-Methyl-2-oxopentanoic acid + H2O (R05070, EC 4.2.1.9). Catalysed by dihydroxy-acid dehydratase: BADSM9389_40220, ilvD.
10. (S)-3-Methyl-2-oxopentanoic acid => L-Isoleucine. L-Isoleucine + 2-Oxoglutarate <=> (S)-3-Methyl-2-oxopentanoic acid + L-Glutamate (R02199, EC 2.6.1.42). Catalysed by branched-chain amino acid aminotransferase: BADSM9389_40230.

Reaction sequence 2
1. 3-Methyl-2-oxobutanoic acid + Acetyl-CoA => alpha-Isopropylmalate. alpha-Isopropylmalate + CoA <=> Acetyl-CoA + 3-Methyl-2-oxobutanoic acid + H2O (R01213, EC 2.3.3.13). Catalysed by 2-isopropylmalate synthase: BADSM9389_34730.
2. alpha-Isopropylmalate <=> (2R,3S)-3-Isopropylmalate. alpha-Isopropylmalate <=> 2-Isopropylmaleate + H2O (R03968, EC 4.2.1.33). Catalysed by 3-isopropylmalate/(R)-2-methylmalate dehydratase large subunit: BADSM9389_34750; 3-isopropylmalate/(R)-2-methylmalate dehydratase small subunit: BADSM9389_34760. Then: (2R,3S)-3-Isopropylmalate <=> 2-Isopropylmaleate + H2O (R04001, EC 4.2.1.33). Catalysed by 3-isopropylmalate/(R)-2-methylmalate dehydratase large subunit: BADSM9389_34750; 3-isopropylmalate/(R)-2-methylmalate dehydratase small subunit: BADSM9389_34760.
3. (2R,3S)-3-Isopropylmalate => 4-Methyl-2-oxopentanoate. (2R,3S)-3-Isopropylmalate + NAD+ <=> (2S)-2-Isopropyl-3-oxosuccinate + NADH + H+ (R04426, EC 1.1.1.85). Catalysed by 3-isopropylmalate dehydrogenase: BADSM9389_34740. Then: 4-Methyl-2-oxopentanoate + CO2 <=> (2S)-2-Isopropyl-3-oxosuccinate (R01652). Non-enzymatic.

Reaction sequence 3 (genes listed for only part of it)
1. Pyruvate => (R)-2-Methylmalate. Reaction R07399. No gene is listed for this step.
2. (R)-2-Methylmalate => 2-Methylmaleate. (R)-2-Methylmalate <=> 2-Methylmaleate + H2O (R03896, EC 4.2.1.35). Catalysed by 3-isopropylmalate/(R)-2-methylmalate dehydratase large subunit: BADSM9389_34750; 3-isopropylmalate/(R)-2-methylmalate dehydratase small subunit: BADSM9389_34760.
3. 2-Methylmaleate => D-erythro-3-Methylmalate. 2-Methylmaleate + H2O <=> D-erythro-3-Methylmalate (R03898, EC 4.2.1.35). Catalysed by 3-isopropylmalate/(R)-2-methylmalate dehydratase large subunit: BADSM9389_34750; 3-isopropylmalate/(R)-2-methylmalate dehydratase small subunit: BADSM9389_34760.
4. D-erythro-3-Methylmalate => 2-Oxobutanoate. 2-Oxobutanoate + CO2 + NADH + H+ <=> D-erythro-3-Methylmalate + NAD+ (R00994, EC 1.1.1.85). Catalysed by 3-isopropylmalate dehydrogenase: BADSM9389_34740.

Further reactions
  L-Threonine => 2-Oxobutanoate. L-Threonine <=> 2-Oxobutanoate + Ammonia (R00996, EC 4.3.1.19). Catalysed by threonine dehydratase: ilvA (BADSM9389_40210), tdcB (BADSM9389_07260), BADSM9389_15860.
  3-Methyl-2-oxobutanoic acid <=> L-Valine. L-Valine + Pyruvate <=> 3-Methyl-2-oxobutanoic acid + L-Alanine (R01215, EC 2.6.1.66). Catalysed by valine--pyruvate aminotransferase: BADSM9389_01310; alanine-synthesizing transaminase: BADSM9389_12540.
  L-Leucine <=> 4-Methyl-2-oxopentanoate. L-Leucine + 2-Oxoglutarate <=> 4-Methyl-2-oxopentanoate + L-Glutamate (R01090, EC 2.6.1.42). Catalysed by branched-chain amino acid aminotransferase: BADSM9389_40230.

Compounds on the reference map, across all species
Pyruvate; Acetyl-CoA; 2-Oxobutanoate; L-Leucine; 3-Methyl-2-oxobutanoic acid; L-Valine; L-Threonine; 4-Methyl-2-oxopentanoate; L-Isoleucine; (S)-3-Methyl-2-oxopentanoic acid; 2-Methylmaleate; alpha-Isopropylmalate; (R)-2-Methylmalate; 2-Isopropylmaleate; 3-Hydroxy-3-methyl-2-oxobutanoic acid; (2S)-2-Isopropyl-3-oxosuccinate; (R)-2,3-Dihydroxy-3-methylbutanoate; (2R,3S)-3-Isopropylmalate; (S)-2-Aceto-2-hydroxybutanoate; (R)-2,3-Dihydroxy-3-methylpentanoate; (S)-2-Acetolactate; D-erythro-3-Methylmalate; (R)-3-Hydroxy-3-methyl-2-oxopentanoate

Name of this pathway: Valine, leucine and isoleucine biosynthesis - Buttiauxella agrestis
KEGG pathway bage00290
Class: Metabolism > Amino acid metabolism

Modules complete in this genome
  Valine/isoleucine biosynthesis, pyruvate => valine / 2-oxobutanoate => isoleucine (M00019)
  Isoleucine biosynthesis, threonine => 2-oxobutanoate => isoleucine (M00570)
  Leucine biosynthesis, 2-oxoisovalerate => 2-oxoisocaproate (M00432)

Related pathways
  Glycine, serine and threonine metabolism; Valine, leucine and isoleucine degradation; Pyruvate metabolism
